A KEGG organism pathway
Organism: Anaerocolumna cellulosilytica (Prokaryotes > Bacteria > Clostridia > Anaerocolumna)
Genes are placed on KEGG's reference pathway by orthology. The organism may not use every step.

Reactions:
(3S)-3-Hydroxyadipyl-CoA => 3-Oxoadipyl-CoA. (3S)-3-Hydroxyadipyl-CoA + NAD+ <=> 3-Oxoadipyl-CoA + NADH + H+ (R06941, EC 1.1.1.157). Catalysed by 3-hydroxybutyryl-CoA dehydrogenase: acsn021_37530.
trans-Cinnamate => Phenylpropanoate. Phenylpropanoate + NAD+ <=> trans-Cinnamate + NADH + H+ (R02252, EC 1.3.1.31). Catalysed by 2-enoate reductase: acsn021_18220.
Phenylpyruvate <=> L-Phenylalanine. L-Phenylalanine + 2-Oxoglutarate <=> Phenylpyruvate + L-Glutamate (R00694, EC 2.6.1.1, 2.6.1.9). Catalysed by aspartate aminotransferase: aspC_4 (acsn021_28920); histidinol-phosphate aminotransferase: hisC (acsn021_38320); aspartate aminotransferase: acsn021_38330.
2-Phenylacetamide => Phenylacetic acid. 2-Phenylacetamide + H2O <=> Phenylacetic acid + Ammonia (R02540, EC 3.5.1.4). Catalysed by amidase: gatA (acsn021_13330).
Phenethylamine <=> Phenylacetaldehyde. Phenethylamine + Oxygen + H2O <=> Phenylacetaldehyde + Ammonia + Hydrogen peroxide (R02613, EC 1.4.3.4). Catalysed by monoamine oxidase: acsn021_22020.

Name of this pathway: Phenylalanine metabolism - Anaerocolumna cellulosilytica
KEGG pathway acel00360
Class: Metabolism > Amino acid metabolism
